A KEGG organism pathway
Organism: Cryptomeria japonica (Japanese cedar) (Eukaryotes > Plants > other Seed plants > Cypress family)
Derived from the reference map by orthology, which does not show that the pathway is active here.

Reactions
  Globotriaosylceramide => Lactosylceramide. H2O + Globotriaosylceramide <=> D-Galactose + Lactosylceramide (R05961, EC 3.2.1.22). Catalysed by alpha-galactosidase: 131037974, 131046167, 131046203, 131050182, 131067287, 131075448.
  Globoside => Globotriaosylceramide. H2O + Globoside <=> N-Acetyl-D-galactosamine + Globotriaosylceramide (R05963, EC 3.2.1.52). Catalysed by hexosaminidase: 131053523, 131065635.

The pathway described above: Glycosphingolipid biosynthesis - globo and isoglobo series - Cryptomeria japonica (Japanese cedar)
KEGG pathway cjf00603
Class: Metabolism > Glycan biosynthesis and metabolism
